Organism: Qipengyuania pelagi. Proteins placed by automatic annotation (unreviewed entries).

Sub-pathway: L-isoleucine from 2-oxobutanoate
Step 1 of 4: acetolactate synthase (EC 2.2.1.6). Genes: ilvB (GRI47_04365, A0A844Y407), ilvN (GRI47_04360, A0A844Y6X5)
  2 pyruvate + H(+) = (2S)-2-acetolactate + CO2 [RHEA:25249]
Step 2 of 4: ketol-acid reductoisomerase (NADP(+)) (EC 1.1.1.86); ketol-acid reductoisomerase [NAD(P)(+)] (EC 1.1.1.383). Genes: ilvC (GRI47_04355, A0A844Y873)
  (2R)-2,3-dihydroxy-3-methylbutanoate + NADP(+) = (2S)-2-acetolactate + NADPH + H(+) [RHEA:22068]
  (2R,3R)-2,3-dihydroxy-3-methylpentanoate + NADP(+) = (S)-2-ethyl-2-hydroxy-3-oxobutanoate + NADPH + H(+) [RHEA:13493]
Step 3 of 4: dihydroxy-acid dehydratase (EC 4.2.1.9). Genes: ilvD (GRI47_05800, A0A844Y8C1)
  (2R,3R)-2,3-dihydroxy-3-methylpentanoate = (S)-3-methyl-2-oxopentanoate + H2O [RHEA:27694]
  (2R)-2,3-dihydroxy-3-methylbutanoate = 3-methyl-2-oxobutanoate + H2O [RHEA:24809]
Step 4 of 4: branched-chain-amino-acid transaminase (EC 2.6.1.42). Genes: GRI47_03735 (A0A844Y757)
  L-isoleucine + 2-oxoglutarate = (S)-3-methyl-2-oxopentanoate + L-glutamate [RHEA:24801]
  L-valine + 2-oxoglutarate = 3-methyl-2-oxobutanoate + L-glutamate [RHEA:24813]
  L-leucine + 2-oxoglutarate = 4-methyl-2-oxopentanoate + L-glutamate [RHEA:18321]

Pathway: L-isoleucine biosynthesis (amino-acid biosynthesis) in Qipengyuania pelagi.
